Minicystis-rosea (paromita98/RECONSTRUCTION-OF-GENOME-SCALE-METABOLIC-MODEL): sucrose degradation VII (sucrose 3-dehydrogenase)
Organism: Minicystis rosea
3 reactions.

reaction | equation | compartment | EC | gene rule | PMID
ATP:D-fructose 6-phosphotransferase | ATP + D-Fructose => H+ + ADP + D-fructose-6-phosphate | cytosol | 2.7.1.4 | - | -
ATP:D-fructose 6-phosphotransferase | ATP + D-Fructose => H+ + ADP + 6-O-phosphonato-beta-D-fructofuranose | cytosol | 2.7.1.4 | - | -
ATP:D-fructose 6-phosphotransferase | ATP + FRUCTOSE => H+ + ADP + 6-O-phosphonato-beta-D-fructofuranose | cytosol | 2.7.1.4 | - | -